Organism: Decorospora gaudefroyi. Proteins placed by automatic annotation (unreviewed entries).

Member: glutamate synthase (NADH) (EC 1.4.1.14). Genes: BDW02DRAFT_598666 (A0A6A5KKF4)
  2 L-glutamate + NAD(+) = L-glutamine + 2-oxoglutarate + NADH + H(+) [RHEA:13753]

Pathway: nitrogen metabolism (energy metabolism) in Decorospora gaudefroyi.
